A KEGG organism pathway
Organism: Enterococcus hirae (Prokaryotes > Bacteria > Bacilli > Enterococcus)
Genes are placed on KEGG's reference pathway by orthology. The organism may not use every step.

Interactions and regulation (reference wiring, genes placed by orthology):
* EHR_03235 [agrC]/EHR_10425 [agrC]/EHR_11365 [agrC] activates EHR_03240 [agrA]/EHR_11370 [agrA] by phosphorylation.
* EHR_03240 [agrA]/EHR_11370 [agrA] induces expression of EHR_03240 [agrA]/EHR_11370 [agrA], EHR_03235 [agrC]/EHR_10425 [agrC]/EHR_11365 [agrC] and EHR_11375 [agrB].
* Oxygen activates EHR_01060 [ciaH].
* EHR_01060 [ciaH] activates EHR_01055 [ciaR] by phosphorylation.
* EHR_03175 [luxS] is linked to R-THMF (relation type not given).
* EHR_11375 [agrB] is linked to EHR_03235 [agrC]/EHR_10425 [agrC]/EHR_11365 [agrC] via GBAP.

Genes:
* EHR_03175: S-ribosylhomocysteinase [K07173; EC 4.4.1.21]
* EHR_09260: DNA-binding response regulator [K07667]
* EHR_01365: amino acid antiporter [K20265]
* EHR_01660: amino acid permease family protein [K20265]
* EHR_03455: amino acid permease family protein [K20265]
* EHR_06200: tyrosine permease [K20265]
* EHR_07310: riboflavin-specific deaminase [K11752; EC 3.5.4.26, 1.1.1.193]
* EHR_03225: accessory regulator protein
* EHR_11375: accessory gene regulator protein [K07813]
* EHR_03235: histidine kinase-like ATPase [K07706; EC 2.7.13.3]
* EHR_10425: hypothetical protein [K07706; EC 2.7.13.3]
* EHR_11365: Histidine kinase of the competence regulon ComD [K07706; EC 2.7.13.3]
* EHR_03240: putative response regulator receiver domain-containing protein [K07707]
* EHR_11370: two component transcriptional regulator, LytTR family protein [K07707]
* EHR_01060: signal transduction histidine kinase [K14982; EC 2.7.13.3]
* EHR_01055: response regulator [K14983]
* EHR_07240: peptide ABC transporter peptide-binding protein [K15580]
* EHR_07250: peptide ABC transporter permease [K15581]
* EHR_07255: peptide ABC transporter permease [K15582]
* EHR_07260: peptide ABC transporter ATP-binding protein [K15583]
* EHR_07265: peptide ABC transporter ATP-binding protein [K10823]
* EHR_04325: peptide ABC transporter peptide-binding protein [K02035]
* EHR_04335: peptide ABC transporter permease [K02033]
* EHR_04330: peptide/nickel transport system permease protein [K02034]
* EHR_04345: peptide ABC transporter ATP-binding protein [K02031]
* EHR_04340: peptide ABC transporter ATP-binding protein [K02032]
* EHR_13805: tagatose 1,6-diphosphate aldolase [K01635; EC 4.1.2.40]
* EHR_04910: pheromone cCF10 percursor/lipoprotein, 60 kDa [K03217]
* EHR_08950: inner membrane protein translocase component YidC [K03217]
* EHR_05125: pheromone cAD1 precursor lipoprotein [K20379]
* EHR_02860: preprotein translocase, SecE subunit [K03073]
* EHR_08450: preprotein translocase, SecG subunit [K03075]
* secY (EHR_04460): preprotein translocase subunit SecY [K03076]
* EHR_03700: preprotein translocase subunit YajC [K03210]
* EHR_08610: preprotein translocase subunit SecA [K03070; EC 7.4.2.8]
* EHR_04305: signal recognition particle-docking protein FtsY [K03110]
* EHR_09170: signal recognition particle protein [K03106; EC 3.6.5.4]
* EHR_07460: transcription regulator

Name of this pathway: Quorum sensing - Enterococcus hirae
KEGG pathway ehr02024
Class: Cellular Processes > Cellular community - prokaryotes
